Organism: Calamus simplicifolius
Source: MapMan bin assignment (PLAZA 5.0)

Genes assigned to this bin (4):
CALSI_Maker00023070 CALSI_Maker00024862 CALSI_Maker00027794 CALSI_Maker00042515

MapMan bin: Carbohydrate metabolism > plastidial glycolysis > pyruvate kinase
Identifier: 3.12.8
Parent bin: Carbohydrate metabolism > plastidial glycolysis
